Pathway: Mucin type O-glycan biosynthesis - Trichinella spiralis
KEGG pathway tsp00512
Organism: Trichinella spiralis (Eukaryotes > Animals > other Ecdysozoa > Nematodes)
Genes are placed on KEGG's reference pathway by orthology. The organism may not use every step.
Class: Metabolism > Glycan biosynthesis and metabolism

O-glycans are a class of glycans that modify serine or threonine residues of proteins. Biosynthesis of O-glycans starts from the transfer of N-acetylgalactosamine (GalNAc) to serine or threonine. The first GalNAc may be extended with sugars including galactose, N-acetylglucosamine, fucose, or sialic acid, but not mannose, glucose, or xylose. Depending on the sugars added, there are four common O-glycan core structures, cores 1 through 4, and an additional four, cores 5 though 8. Mucins are highly O-glycosylated glycoproteins ubiquitous in mucous secretions on cell surfaces and in body fluids. Mucin O-glycans can be branched, and many sugars or groups of sugars are antigenic. Important modifications of mucin O-glycans include O-acetylation of sialic acid and O-sulfation of galactose and N-acetylglucosamine.

Reactions
* [Protein]-L-serine + UDP-N-acetyl-D-galactosamine => Tn antigen. UDP-N-acetyl-D-galactosamine + [Protein]-L-serine <=> UDP + Tn antigen (R05907, EC 2.4.1.41). Catalysed by polypeptide N-acetylgalactosaminyltransferase: Tsp_10803, Tsp_02203, Tsp_00063, Tsp_01529, Tsp_00506.
* Tn antigen => Thomsen-Friedenreich antigen. UDP-D-galactose + Tn antigen <=> UDP + Thomsen-Friedenreich antigen (R05908, EC 2.4.1.122). Catalysed by glycoprotein-N-acetylgalactosamine 3-beta-galactosyltransferase: Tsp_00464.
